Organism: Neoasaia chiangmaiensis. Proteins placed by automatic annotation (unreviewed entries).

Sub-pathway: D-alanine from L-alanine
Step 1 of 1: alanine racemase (EC 5.1.1.1). Genes: A0U93_05940 (A0A1U9KP21)
  L-alanine = D-alanine [RHEA:20249]

Pathway: D-alanine biosynthesis (amino-acid biosynthesis) in Neoasaia chiangmaiensis.
